Dimethylallyl diphosphate biosynthesis in Agromyces protaetiae

Class: Isoprenoid biosynthesis. Proteins placed by automatic annotation (unreviewed entries).

Sub-pathway: dimethylallyl diphosphate from (2E)-4-hydroxy-3-methylbutenyl diphosphate
Step 1 of 1: 4-hydroxy-3-methylbut-2-enyl diphosphate reductase (EC 1.17.7.4). Genes: ispH (ET445_09235, A0A4P6FWB6)
  isopentenyl diphosphate + 2 oxidized [2Fe-2S]-[ferredoxin] + H2O = (2E)-4-hydroxy-3-methylbut-2-enyl diphosphate + 2 reduced [2Fe-2S]-[ferredoxin] + 2 H(+) [RHEA:24488]
  dimethylallyl diphosphate + 2 oxidized [2Fe-2S]-[ferredoxin] + H2O = (2E)-4-hydroxy-3-methylbut-2-enyl diphosphate + 2 reduced [2Fe-2S]-[ferredoxin] + 2 H(+) [RHEA:24825]
